Peptidyl-diphthamide biosynthesis in Naganishia liquefaciens

Class: Protein modification. Proteins placed by automatic annotation (unreviewed entries).

Member: 2-(3-amino-3-carboxypropyl)histidine synthase (EC 2.5.1.108). Genes: NliqN6_3961 (A0A8H3TWM2)
  L-histidyl-[translation elongation factor 2] + S-adenosyl-L-methionine = 2-[(3S)-amino-3-carboxypropyl]-L-histidyl-[translation elongation factor 2] + S-methyl-5'-thioadenosine + H(+) [RHEA:36783]
Member: diphthine methyl ester synthase (EC 2.1.1.314). Genes: NliqN6_5632 (A0A8H3YGT9)
  2-[(3S)-amino-3-carboxypropyl]-L-histidyl-[translation elongation factor 2] + 4 S-adenosyl-L-methionine = diphthine methyl ester-[translation elongation factor 2] + 4 S-adenosyl-L-homocysteine + 3 H(+) [RHEA:42652]
Member. Genes: NliqN6_5787 (A0A8H3TYV2)
  [3Fe-4S](1+)-[protein] + Fe(2+)-[Dph3] = [3Fe-4S](0)-[protein] + Fe(3+)-[Dph3] [RHEA:71235]
  2 [3Fe-4S](0)-[protein] + 2 Fe(2+)-[Dph3] + NADH = 2 [4Fe-4S](1+)-[protein] + 2 [Dph3] + NAD(+) + H(+) [RHEA:71239]
Other members. Genes: NliqN6_4540 (A0A8H3TW12), NliqN6_5185 (A0A8H3TXA0)
